Biotin metabolism in Bacillus paramobilis
Subsystem of 2817477.3 (emmamglass/ProbioticsAndWomensHealth), a genome-scale metabolic model of Bacillus paramobilis. It holds 7 reactions and 15 genes.
The model file names no subsystems; reactions are grouped by the subsystem or pathway that their identifiers have in BiGG, VMH, KEGG or MetaCyc, so a group may be only a fragment of its pathway.
Gene identifiers with a prefix, such as bwd:CT694_22155, appear to be sequence matches in KEGG and can belong to other species.

1. Pimelyl-[Acyl-Carrier Protein] Methyl Ester Hydrolase, EC 3.1.1.85
   O-[S-(6-methoxycarbonylhexanoyl)pantetheine-4'-phosphoryl]-L-serine(1-) residue + H2O <=> 7-Hydroxy-7-oxoheptanoyl-[acyl-carrier protein] + Methanol  (cytosol)
   Genes: bwd:CT694_22155 or gsu:GSU2628

2. S-Adenosyl-L-Methionine:Malonyl-Coa O-Methyltransferase, EC 2.1.1.197
   Malonyl-CoA + S-Adenosyl-L-methionine <=> Malonyl-CoA methyl ester + S-Adenosyl-homocysteine  (cytosol)
   Genes: btro:FJR70_14340 or vbr:A6E01_08230 or bsm:BSM4216_1383 or alr:DS731_08155 or tci:A7K98_06405 or cbn:CbC4_0593

3. 6-Carboxyhexanoyl-Coa:L-Alanine C-Carboxyhexanoyltransferase (Decarboxylating), EC 2.3.1.47
   Pimeloyl-CoA + L-Alanine + H+ <=> 8-Amino-7-oxononanoate + CoA + CO2  (cytosol)
   Genes: bwd:CT694_22160 or dtu:Dtur_0699

4. 7,8-diaminonanoate transaminase, EC 2.6.1.62
   S-Adenosyl-L-methionine + 8-Amino-7-oxononanoate <=> S-Adenosyl-4-methylthio-2-oxobutanoate + 7-8-Diaminononanoate  (cytosol)
   Genes: btk:BT9727_3861

5. 7,8-Diaminononanoate:carbon-dioxide cyclo-ligase, EC 6.3.3.3
   7-8-Diaminononanoate + ATP + CO2 => Dethiobiotin + ADP + Phosphate + 3 H+  (cytosol)
   Genes: bwd:CT694_22165 or sgl:SG1466

6. Biotin:CoA ligase (AMP-forming), EC 6.2.1.11, 6.3.4.10, 6.3.4.11
   BIOT + ATP => Biotinyl-5-AMP + PPi  (cytosol)
   Genes: bcf:bcf_07780 or wci:WS105_0555

7. Biotinyl-5'-AMP:apo-[carboxylase] ligase (AMP-forming), EC 6.3.4.10, 6.3.4.11, 6.3.4.15
   Apo-[carboxylase] + Biotinyl-5-AMP <=> AMP + 2 H+ + Holo-[carboxylase]  (cytosol)
   Genes: bcf:bcf_07780 or wci:WS105_0555